Pyrimidine synthesis in Paeniclostridium sordellii SSCC42239
Subsystem of AGORA2 Paeniclostridium sordellii SSCC42239, a genome-scale metabolic model of Paeniclostridium sordellii SSCC42239, version 2.01. It holds 22 reactions and 16 genes.
Reactions are grouped by the subsystem they have in other AGORA2 strains.

- 2 ATP + L-glutamine + H2O + Bicarbonate -> 2 ADP + Carbamoyl phosphate + L-glutamate + 2 H+ + phosphate in the cytoplasm. Carbamoyl-Phosphate Synthase (Glutamine-Hydrolysing) (EC 6.3.5.5), encoded by Paeniclostridium_sordellii_SSCC42239__.RAST.CDS.3302 and Paeniclostridium_sordellii_SSCC42239__.RAST.CDS.3303.
- L-aspartate + Carbamoyl phosphate -> N-Carbamoyl-L-aspartate + H+ + phosphate in the cytoplasm. aspartate carbamoyltransferase (EC 2.1.3.2), encoded by Paeniclostridium_sordellii_SSCC42239__.RAST.CDS.3180.
- (S)-dihydroorotate + H2O <-> N-Carbamoyl-L-aspartate + H+ in the cytoplasm. Dihydroorotase (EC 3.5.2.3), encoded by Paeniclostridium_sordellii_SSCC42239__.RAST.CDS.3179.
- (S)-dihydroorotate + Ubiquinone-8 -> Orotate + Ubiquinol-8 in the cytoplasm. dihydoorotic acid dehydrogenase (quinone8) (EC 1.3.5.2), encoded by Paeniclostridium_sordellii_SSCC42239__.RAST.CDS.3178 and Paeniclostridium_sordellii_SSCC42239__.RAST.CDS.3177.
- Orotate + 5-Phospho-alpha-D-ribose 1-diphosphate -> Orotidine 5-phosphate + Diphosphate in the cytoplasm. Orotidine-5-phosphate pyrophosphate phosphoribosyltransferase (EC 2.4.2.10), encoded by Paeniclostridium_sordellii_SSCC42239__.RAST.CDS.3176.
- H+ + Orotidine 5-phosphate -> CO2 + UMP in the cytoplasm. Orotidine-5-Phosphate Decarboxylase (EC 4.1.1.23), encoded by Paeniclostridium_sordellii_SSCC42239__.RAST.CDS.3301.
- (S)-dihydroorotate + Menaquinone 8 -> Menaquinol 8 + Orotate in the cytoplasm. dihydroorotic acid (menaquinone-8) (EC 1.3.5.2), encoded by Paeniclostridium_sordellii_SSCC42239__.RAST.CDS.3178 and Paeniclostridium_sordellii_SSCC42239__.RAST.CDS.3177.
- ATP + Uridine -> ADP + H+ + UMP in the cytoplasm. Uridine Kinase (ATP:Uridine) (EC 2.7.1.213, 2.7.1.48), encoded by Paeniclostridium_sordellii_SSCC42239__.RAST.CDS.2257 or Paeniclostridium_sordellii_SSCC42239__.RAST.CDS.2985.
- Cytidine + dCTP -> CMP + dCDP + H+ in the cytoplasm. cytidine kinase (dCTP:Cytidine) (EC 2.7.1.48), encoded by Paeniclostridium_sordellii_SSCC42239__.RAST.CDS.2257.
- Cytidine + dUTP -> CMP + dUDP + H+ in the cytoplasm. cytidine kinase (dUTP:Cytidine) (EC 2.7.1.48), encoded by Paeniclostridium_sordellii_SSCC42239__.RAST.CDS.2257.
- Cytidine + dATP -> CMP + dADP + H+ in the cytoplasm. cytidine kinase (dATP:Cytidine) (EC 2.7.1.48), encoded by Paeniclostridium_sordellii_SSCC42239__.RAST.CDS.2257.
- Cytidine + dGTP -> CMP + dGDP + H+ in the cytoplasm. cytidine kinase (dGTP:Cytidine) (EC 2.7.1.48), encoded by Paeniclostridium_sordellii_SSCC42239__.RAST.CDS.2257.
- Cytidine + dTTP -> CMP + dTDP + H+ in the cytoplasm. cytidine kinase (dTTP:Cytidine) (EC 2.7.1.48), encoded by Paeniclostridium_sordellii_SSCC42239__.RAST.CDS.2257.
- GTP + Uridine -> GDP + H+ + UMP in the cytoplasm. uridine kinase (GTP:Uridine) (EC 2.7.1.48), encoded by Paeniclostridium_sordellii_SSCC42239__.RAST.CDS.2257 or Paeniclostridium_sordellii_SSCC42239__.RAST.CDS.2985.
- ITP(3-) + Uridine -> H+ + IDP(3-) + UMP in the cytoplasm. uridine kinase (ITP:Uridine) (EC 2.7.1.48), encoded by Paeniclostridium_sordellii_SSCC42239__.RAST.CDS.2257 or Paeniclostridium_sordellii_SSCC42239__.RAST.CDS.2985.
- Uridine + UTP -> H+ + UDP + UMP in the cytoplasm. uridine kinase (UTP:Uridine) (EC 2.7.1.48), encoded by Paeniclostridium_sordellii_SSCC42239__.RAST.CDS.2257.
- dCTP + Uridine -> dCDP + H+ + UMP in the cytoplasm. uridine kinase (dCTP:Uridine) (EC 2.7.1.48), encoded by Paeniclostridium_sordellii_SSCC42239__.RAST.CDS.2257.
- dUTP + Uridine -> dUDP + H+ + UMP in the cytoplasm. uridine kinase (dUTP:Uridine) (EC 2.7.1.48), encoded by Paeniclostridium_sordellii_SSCC42239__.RAST.CDS.2257.
- dATP + Uridine -> dADP + H+ + UMP in the cytoplasm. uridine kinase (dATP:Uridine) (EC 2.7.1.48), encoded by Paeniclostridium_sordellii_SSCC42239__.RAST.CDS.2257.
- dGTP + Uridine -> dGDP + H+ + UMP in the cytoplasm. uridine kinase (dGTP:Uridine) (EC 2.7.1.48), encoded by Paeniclostridium_sordellii_SSCC42239__.RAST.CDS.2257.
- dTTP + Uridine -> dTDP + H+ + UMP in the cytoplasm. uridine kinase (dTTP:Uridine) (EC 2.7.1.48), encoded by Paeniclostridium_sordellii_SSCC42239__.RAST.CDS.2257.
- alpha-D-Ribose 5-phosphate + uracil <-> H2O + Pseudouridine 5-phosphate in the cytoplasm. yUMP synthetase (EC 4.2.1.70), encoded by (Paeniclostridium_sordellii_SSCC42239__.RAST.CDS.1656 and (Paeniclostridium_sordellii_SSCC42239__.RAST.CDS.2730 or Paeniclostridium_sordellii_SSCC42239__.RAST.CDS.2002)) or unknown genes and Paeniclostridium_sordellii_SSCC42239__.RAST.CDS.2335 and Paeniclostridium_sordellii_SSCC42239__.RAST.CDS.2965 and Paeniclostridium_sordellii_SSCC42239__.RAST.CDS.342 and unknown gene).